Organism: Acinetobacter guerrae. Proteins placed by automatic annotation (unreviewed entries).

Sub-pathway: lipid IV(A) from (3R)-3-hydroxytetradecanoyl-[acyl-carrier-protein] and UDP-N-acetyl-alpha-D-glucosamine
Step 1 of 6: acyl-[acyl-carrier-protein]--UDP-N-acetylglucosamine O-acyltransferase (EC 2.3.1.129). Genes: lpxA (D7V21_03745, A0A3A8EZD1)
  a (3R)-hydroxyacyl-[ACP] + UDP-N-acetyl-alpha-D-glucosamine = a UDP-3-O-[(3R)-3-hydroxyacyl]-N-acetyl-alpha-D-glucosamine + holo-[ACP] [RHEA:67812]
Step 2 of 6: UDP-3-O-acyl-N-acetylglucosamine deacetylase (EC 3.5.1.108). Genes: lpxC (D7V21_07225, A0A3A8EZ73)
  a UDP-3-O-[(3R)-3-hydroxyacyl]-N-acetyl-alpha-D-glucosamine + H2O = a UDP-3-O-[(3R)-3-hydroxyacyl]-alpha-D-glucosamine + acetate [RHEA:67816]
Step 4 of 6: UDP-2,3-diacylglucosamine diphosphatase (EC 3.6.1.54). Genes: lpxH (D7V21_03615, A0A3A8EXE7)
  UDP-2-N,3-O-bis[(3R)-3-hydroxytetradecanoyl]-alpha-D-glucosamine + H2O = 2-N,3-O-bis[(3R)-3-hydroxytetradecanoyl]-alpha-D-glucosaminyl 1-phosphate + UMP + 2 H(+) [RHEA:25213]
Step 6 of 6: tetraacyldisaccharide 4'-kinase (EC 2.7.1.130). Genes: lpxK (D7V21_02525, A0A3A8EQL1)
  a lipid A disaccharide + ATP = a lipid IVA + ADP + H(+) [RHEA:67840]

Pathway: lipid IV(A) biosynthesis (glycolipid biosynthesis) in Acinetobacter guerrae.
